Transferases: acyltransferases (EC 2.3) in the metabolic network seed_Seed196627_4 of Corynebacterium glutamicum (strain ATCC 13032 / DSM 20300 / JCM 1318 / BCRC 11384 / CCUG 27702 / LMG 3730 / NBRC 12168 / NCIMB 10025 / NRRL B-2784 / 534)

- glutathione gamma-glutamylaminopeptidase (rxn00350): L-cysteinylglycine + L-glutamate <=> glutathione + H2O [cytoplasm]. Genes: peg.840. EC 2.3.2.2, 3.4.19.13
- (5-Glutamyl)-peptide:amino-acid 5-glutamyltransferase (rxn02791): 3-cyano-L-alanine + H(+) + L-glutamate <=> gamma-glutamyl-beta-cyanoalanine + H2O [cytoplasm]. Genes: peg.840. EC 2.3.2.2
- gamma-glutamyltranspeptidase family protein (rxn02792): 3-cyano-L-alanine + H(+) + L-glutamate => gamma-glutamyl-beta-aminopropiononitrile + CO2 + H2O [cytoplasm]. Genes: peg.840. EC 2.3.2.2
- 2-methylbutanoyl-CoA:[acyl-carrier-protein] transferase (rxn05358): CoA + 2-methylbutyryl-ACP <=> (2S)-2-methylbutanoyl-CoA + ACP [cytoplasm]. EC 2.3.1.0
- 4-methyl-3-oxo-hexanoyl-ACP:malonyl-[acyl-carrier-protein] C-acyltransferase (decarboxylating) (rxn05359): Malonyl-acyl-carrierprotein- + 2-methylbutyryl-ACP => 4-methyl-3-oxo-hexanoyl-ACP + CO2 + ACP [cytoplasm]. EC 2.3.1.0
- 4-methyl-hexanoyl-ACP:malonyl-[acyl-carrier-protein] C-acyltransferase (decarboxylating) (rxn05363): Malonyl-acyl-carrierprotein- + 4-methyl-hexanoyl-ACP => 6-methyl-3-oxo-octanoyl-ACP + CO2 + ACP [cytoplasm]. EC 2.3.1.0
- 6-methyl-octanoyl-ACP:malonyl-[acyl-carrier-protein] C-acyltransferase (decarboxylating) (rxn05367): Malonyl-acyl-carrierprotein- + 6-methyl-octanoyl-ACP => 8-methyl-3-oxo-decanoyl-ACP + CO2 + ACP [cytoplasm]. EC 2.3.1.0
- 8-methyl-decanoyl-ACP:malonyl-[acyl-carrier-protein] C-acyltransferase (decarboxylating) (rxn05371): Malonyl-acyl-carrierprotein- + 8-methyl-decanoyl-ACP => CO2 + ACP + 10-methyl-3-oxo-dodecanoyl-ACP [cytoplasm]. EC 2.3.1.0
- 10-methyl-dodecanoyl-ACP:malonyl-[acyl-carrier-protein] C-acyltransferase (decarboxylating) (rxn05375): Malonyl-acyl-carrierprotein- + 10-methyl-dodecanoyl-ACP => CO2 + ACP + 12-methyl-3-oxo-tetra-decanoyl-ACP [cytoplasm]. EC 2.3.1.0
- 12-methyl-tetra-decanoyl-ACP:malonyl-[acyl-carrier-protein] C-acyltransferase (decarboxylating) (rxn05379): 12-methyl-tetra-decanoyl-ACP + Malonyl-acyl-carrierprotein- => CO2 + ACP + 14-methyl-3-oxo-hexa-decanoyl-ACP [cytoplasm]. EC 2.3.1.0
- 3-methylbutanoyl-CoA:[acyl-carrier-protein] transferase (rxn05383): 3-methylbutanoyl-CoA + ACP <=> isovaleryl-ACP + CoA [cytoplasm]. EC 2.3.1.0
- 3-methylbutanoyl-ACP:malonyl-[acyl-carrier-protein] C-acyltransferase (decarboxylating) (rxn05384): isovaleryl-ACP + Malonyl-acyl-carrierprotein- => 5-methyl-3-oxo-hexanoyl-ACP + CO2 + ACP [cytoplasm]. EC 2.3.1.0
- 5-methyl-hexanoyl-ACP:malonyl-[acyl-carrier-protein] C-acyltransferase (decarboxylating) (rxn05388): Malonyl-acyl-carrierprotein- + 5-methyl-hexanoyl-ACP => 7-methyl-3-oxo-octanoyl-ACP + CO2 + ACP [cytoplasm]. EC 2.3.1.0
- 7-methyl-octanoyl-ACP:malonyl-[acyl-carrier-protein] C-acyltransferase (decarboxylating) (rxn05392): Malonyl-acyl-carrierprotein- + 7-methyl-octanoyl-ACP => 9-methyl-3-oxo-decanoyl-ACP + CO2 + ACP [cytoplasm]. EC 2.3.1.0
- 9-methyl-decanoyl-ACP:malonyl-[acyl-carrier-protein] C-acyltransferase (decarboxylating) (rxn05396): Malonyl-acyl-carrierprotein- + 9-methyl-decanoyl-ACP => CO2 + ACP + 11-methyl-3-oxo-dodecanoyl-ACP [cytoplasm]. EC 2.3.1.0
- 11-methyl-dodecanoyl-ACP:malonyl-[acyl-carrier-protein] C-acyltransferase (decarboxylating) (rxn05400): Malonyl-acyl-carrierprotein- + 11-methyl-dodecanoyl-ACP => CO2 + ACP + 13-methyl-3-oxo-tetra-decanoyl-ACP [cytoplasm]. EC 2.3.1.0
- 13-methyl-tetra-decanoyl-ACP:malonyl-[acyl-carrier-protein] C-acyltransferase (decarboxylating) (rxn05404): 13-methyl-tetra-decanoyl-ACP + Malonyl-acyl-carrierprotein- => CO2 + ACP + 15-methyl-3-oxo-hexa-decanoyl-ACP [cytoplasm]. EC 2.3.1.0
- 14-methyl-hexa-decanoyl-ACP:[acyl-carrier-protein] transferase (rxn05452): CoA + 14-methyl-hexa-decanoyl-ACP <=> fa12coa + ACP [cytoplasm]. EC 2.3.1.0
- 15-methyl-hexa-decanoyl-ACP:[acyl-carrier-protein] transferase (rxn05454): CoA + 15-methyl-hexa-decanoyl-ACP <=> fa11coa + ACP [cytoplasm]. EC 2.3.1.0
- (S)-2-methylbutanoyl-CoA:enzyme N6-(dihydrolipoyl)lysine S-(2-methylbutanoyl)transferase (rxn06335): CoA + [Dihydrolipoyllysine-residue (2-methylpropanoyl)transferase] S-(2-methylbutanoyl)dihydrolipoyllysine <=> (R)-dihydrolipoamide + (2S)-2-methylbutanoyl-CoA [cytoplasm]. Genes: peg.2058. EC 2.3.1.168
- 1-tetradecanoyl-sn-glycerol 3-phosphate O-acyltransferase (n-C12:0) (rxn08083): 1-dodecanoyl-sn-glycerol 3-phosphate + Dodecanoyl-ACP => ACP + 1,2-didodecanoyl-sn-glycerol 3-phosphate [cytoplasm]. Genes: peg.2036 or peg.2792. EC 2.3.1.51
- 1-tetradec-7-enoyl-sn-glycerol 3-phosphate O-acyltransferase (n-C14:1) (rxn08085): (Z)-tetradec-7-enoyl-[acyl-carrier protein] + 1-(7Z-tetradecenoyl)-sn-glycero-3-phosphate(2-) => ACP + 1,2-ditetradec-7-enoyl-sn-glycerol 3-phosphate [cytoplasm]. Genes: peg.2036 or peg.2792. EC 2.3.1.51
- 1-hexadecanoyl-sn-glycerol 3-phosphate O-acyltransferase (n-C16:0) (rxn08086): O-(S-hexadecanoylpantetheine-4'-phosphoryl)-L-serine residue + 1-hexadecanoyl-sn-glycerol 3-phosphate => 1,2-dihexadecanoyl-sn-glycerol 3-phosphate + ACP [cytoplasm]. Genes: peg.2036 or peg.2792. EC 2.3.1.51
- 1-hexadec-7-enoyl-sn-glycerol 3-phosphate O-acyltransferase (n-C16:1) (rxn08087): Hexadecenoyl-ACP + 1-hexadec-9-enoyl-sn-glycerol 3-phosphate => ACP + 1,2-dihexadec-9-enoyl-sn-glycerol 3-phosphate [cytoplasm]. Genes: peg.2036 or peg.2792. EC 2.3.1.51
- 1-octadecanoyl-sn-glycerol 3-phosphate O-acyltransferase (n-C18:0) (rxn08088): Octadecanoyl-ACP + 1-octadecanoyl-sn-glycero-3-phosphate => 1,2-dioctadecanoyl-sn-glycerol 3-phosphate + ACP [cytoplasm]. Genes: peg.2036 or peg.2792. EC 2.3.1.51
- 1-octadec-7-enoyl-sn-glycerol 3-phosphate O-acyltransferase (n-C18:1) (rxn08089): Oleoyl-[acyl-carrier protein] + 1-octadec-11-enoyl-sn-glycerol 3-phosphate => ACP + 1,2-dioctadec-11-enoyl-sn-glycerol 3-phosphate [cytoplasm]. Genes: peg.2036 or peg.2792. EC 2.3.1.51
- isoheptadecanoyl-glycerol-3-phosphate O-acyltransferase (rxn10205): sn-glycerol 3-phosphate + fa11coa => CoA + 1-isoheptadecanoyl-sn-glycerol 3-phosphate [cytoplasm]. EC 2.3.1.15
- anteisoheptadecanoyl-glycerol-3-phosphate O-acyltransferase (rxn10206): sn-glycerol 3-phosphate + fa12coa => CoA + 1-anteisoheptadecanoyl-sn-glycerol 3-phosphate [cytoplasm]. EC 2.3.1.15
- palmitoyl-1-acylglycerol-3-phosphate O-acyltransferase (rxn10211): hexadecanoyl-CoA + 1-hexadecanoyl-sn-glycerol 3-phosphate => CoA + 1,2-dihexadecanoyl-sn-glycerol 3-phosphate [cytoplasm]. Genes: peg.2036 or peg.2792. EC 2.3.1.51
- stearoyl-1-acylglycerol-3-phosphate O-acyltransferase (rxn10213): octadecanoyl-CoA + 1-octadecanoyl-sn-glycero-3-phosphate => CoA + 1,2-dioctadecanoyl-sn-glycerol 3-phosphate [cytoplasm]. Genes: peg.2036 or peg.2792. EC 2.3.1.51
- isoheptadecanoyl-1-acylglycerol-3-phosphate O-acyltransferase (rxn10214): fa11coa + 1-isoheptadecanoyl-sn-glycerol 3-phosphate => CoA + 1,2-diisoheptadecanoyl-sn-glycerol 3-phosphate [cytoplasm]. Genes: peg.2036 or peg.2792. EC 2.3.1.51
- anteisoheptadecanoyl-1-acylglycerol-3-phosphate O-acyltransferase (rxn10215): fa12coa + 1-anteisoheptadecanoyl-sn-glycerol 3-phosphate => CoA + 1,2-dianteisoheptadecanoyl-sn-glycerol 3-phosphate [cytoplasm]. Genes: peg.2036 or peg.2792. EC 2.3.1.51
- isotetradecanoyl-1-acylglycerol-3-phosphate O-acyltransferase (rxn10216): fa1coa + 1-isotetradecanoyl-sn-glycerol 3-phosphate => CoA + 1,2-diisotetradecanoyl-sn-glycerol 3-phosphate [cytoplasm]. Genes: peg.2036 or peg.2792. EC 2.3.1.51
- isopentadecanoyl-1-acylglycerol-3-phosphate O-acyltransferase (rxn10217): fa3coa + 1-isopentadecanoyl-sn-glycerol 3-phosphate => CoA + 1,2-diisopentadecanoyl-sn-glycerol 3-phosphate [cytoplasm]. Genes: peg.2036 or peg.2792. EC 2.3.1.51
- anteisopentadecanoyl-1-acylglycerol-3-phosphate O-acyltransferase (rxn10218): fa4coa + 1-anteisopentadecanoyl-sn-glycerol 3-phosphate => CoA + 1,2-dianteisopentadecanoyl-sn-glycerol 3-phosphate [cytoplasm]. Genes: peg.2036 or peg.2792. EC 2.3.1.51
- isohexadecanoyl-1-acylglycerol-3-phosphate O-acyltransferase (rxn10219): fa6coa + 1-isohexadecanoyl-sn-glycerol 3-phosphate => CoA + 1,2-diisohexadecanoyl-sn-glycerol 3-phosphate [cytoplasm]. Genes: peg.2036 or peg.2792. EC 2.3.1.51
- Acetyl-CoA:L-homoserine O-acetyltransferase (rxn01303): acetyl-CoA + L-homoserine => CoA + O-acetyl-L-homoserine [cytoplasm]. Genes: peg.774 or peg.889. EC 2.3.1.31
- Malonyl-CoA:[acyl-carrier-protein] S-malonyltransferase (rxn05465): malonyl-CoA + ACP <=> CoA + Malonyl-acyl-carrierprotein- [cytoplasm]. EC 2.3.1.39, 2.3.1.85, 2.3.1.86
- myristoyl-1-acylglycerol-3-phosphate O-acyltransferase (rxn10212): tetradecanoyl-CoA + 1-tetradecanoyl-sn-glycerol 3-phosphate => CoA + 1,2-ditetradecanoyl-sn-glycerol 3-phosphate [cytoplasm]. Genes: peg.2036 or peg.2792. EC 2.3.1.51
- 1-tetradecanoyl-sn-glycerol 3-phosphate O-acyltransferase (n-C14:0) (rxn08084): 1-tetradecanoyl-sn-glycerol 3-phosphate + myristoyl-[acyl-carrier protein] => 1,2-ditetradecanoyl-sn-glycerol 3-phosphate + ACP [cytoplasm]. Genes: peg.2036 or peg.2792. EC 2.3.1.51
- (3R)-3-Hydroxydecanoyl-[acyl-carrier-protein]:NADP+ oxidoreductase (rxn05338): NADP(+) + (R)-3-Hydroxydecanoyl-[acyl-carrier protein] <=> NADPH + 3-oxodecanoyl-acp [cytoplasm]. Genes: peg.56 or peg.586. EC 2.3.1.85, 2.3.1.86, 1.1.1.100
- (3R)-3-Hydroxydodecanoyl-[acyl-carrier-protein]:NADP+ oxidoreductase (rxn05340): NADP(+) + D-3-Hydroxydodecanoyl-[acp] <=> NADPH + 3-oxododecanoyl-acp [cytoplasm]. Genes: peg.56 or peg.586. EC 2.3.1.85, 2.3.1.86, 1.1.1.100
- (3R)-3-Hydroxytetradecanoyl-[acyl-carrier-protein]:NADP+ oxidoreductase (rxn05342): NADP(+) + (3R)-3-Hydroxytetradecanoyl-[acyl-carrier protein] <=> NADPH + 3-oxotetradecanoyl-acp [cytoplasm]. Genes: peg.56 or peg.586. EC 2.3.1.85, 2.3.1.86, 1.1.1.100
- (3R)-3-Hydroxypalmitoyl-[acyl-carrier-protein]:NADP+ oxidoreductase (rxn05336): NADP(+) + (3R)-3-Hydroxypalmitoyl-[acyl-carrier protein] <=> NADPH + 3-oxohexadecanoyl-acp [cytoplasm]. Genes: peg.56 or peg.586. EC 2.3.1.85, 2.3.1.86, 1.1.1.100
- (3R)-3-Hydroxybutanoyl-[acyl-carrier protein]:NADP+ oxidoreductase (rxn05339): NADP(+) + (3R)-3-Hydroxybutanoyl-[acyl-carrier protein] <=> NADPH + acetoacetyl-[acp] [cytoplasm]. Genes: peg.56 or peg.586. EC 2.3.1.85, 2.3.1.86, 1.1.1.100
- (3R)-3-Hydroxyhexanoyl-[acyl-carrier-protein]:NADP+ oxidoreductase (rxn05337): NADP(+) + D-3-Hydroxyhexanoyl-[acp] <=> NADPH + 3-Oxohexanoyl-[acp] [cytoplasm]. Genes: peg.56 or peg.586. EC 2.3.1.85, 2.3.1.86, 1.1.1.100
- (3R)-3-Hydroxyoctanoyl-[acyl-carrier-protein]:NADP+ oxidoreductase (rxn05341): NADP(+) + (3R)-3-Hydroxyoctanoyl-[acyl-carrier protein] <=> NADPH + 3-oxooctanoyl-acp [cytoplasm]. Genes: peg.56 or peg.586. EC 2.3.1.85, 2.3.1.86, 1.1.1.100
- succinyl-CoA:enzyme N6-(dihydrolipoyl)lysine S-succinyltransferase (rxn01872): succinyl-CoA + (R)-dihydrolipoamide <=> CoA + S-succinyl-dihydrolipoamide [cytoplasm]. Genes: peg.1085. EC 2.3.1.61
- 2-methylpropanoyl-CoA:enzyme N6-(dihydrolipoyl)lysine S-(2-methylpropanoyl)transferase (rxn01925): 2-methylpropanoyl-CoA + (R)-dihydrolipoamide <=> CoA + S-(2-methylpropanoyl)-dihydrolipoamide [cytoplasm]. Genes: peg.2058. EC 2.3.1.168
- 3-methylbutanoyl-CoA:enzyme N6-(dihydrolipoyl)lysine S-(3-methylbutanoyl)transferase (rxn06586): 3-methylbutanoyl-CoA + (R)-dihydrolipoamide <=> CoA + [Dihydrolipoyllysine-residue (2-methylpropanoyl)transferase] S-(3-methylbutanoyl)dihydrolipoyllysine [cytoplasm]. Genes: peg.2058. EC 2.3.1.168
- Acetyl-CoA:D-glucosamine-1-phosphate N-acetyltransferase (rxn03638): acetyl-CoA + alpha-D-glucosamine 1-phosphate => CoA + N-acetyl-D-mannosamine 1-phosphate + H(+) [cytoplasm]. Genes: peg.830. EC 2.3.1.157
- acetyl-CoA:3-methyl-2-oxobutanoate C-acetyltransferase (thioester-hydrolysing, carboxymethyl-forming) (rxn00902): acetyl-CoA + 3-methyl-2-oxobutanoate + H2O => CoA + H(+) + (2S)-2-isopropylmalate [cytoplasm]. Genes: peg.284. EC 2.3.3.13
- propanoyl-CoA:phosphate propanoyltransferase (rxn00670): propanoyl-CoA + phosphate <=> CoA + propanoyl phosphate [cytoplasm]. Genes: peg.1772. EC 2.3.1.8, 2.3.1.222
- acetyl-CoA:phosphate acetyltransferase (rxn00173): acetyl-CoA + phosphate <=> CoA + acetyl phosphate [cytoplasm]. Genes: peg.1772. EC 2.3.1.8
- acetyl-CoA:L-serine O-acetyltransferase (rxn00423): acetyl-CoA + L-serine => CoA + O-acetyl-L-serine [cytoplasm]. Genes: peg.1404. EC 2.3.1.30
- Succinyl-CoA:2,3,4,5-tetrahydropyridine-2,6-dicarboxylate N-succinyltransferase (rxn03031): succinyl-CoA + (S)-2,3,4,5-tetrahydrodipicolinate + H2O <=> CoA + (S)-2-succinylamino-6-oxoheptanedioate [cytoplasm]. Genes: peg.1062 and peg.1064. EC 2.3.1.117
- acetyl-CoA:oxaloacetate C-acetyltransferase (thioester-hydrolysing) (rxn00256): acetyl-CoA + oxaloacetate + H2O => citrate + CoA + H(+) [cytoplasm]. Genes: peg.770. EC 2.3.3.16, 2.3.3.1
- propanoyl-CoA:oxaloacetate C-propanoyltransferase (thioester-hydrolysing, 1-carboxyethyl-forming) (rxn00679): propanoyl-CoA + oxaloacetate + H2O => (2R,3S)-2-methylcitrate(3-) + CoA + H(+) [cytoplasm]. Genes: peg.779 or peg.309. EC 2.3.3.1, 2.3.3.5
- N2-Acetyl-L-ornithine:L-glutamate N-acetyltransferase (rxn01636): N-acetyl-L-glutamate + L-ornithine <=> L-glutamate + N(2)-acetyl-L-ornithine [cytoplasm]. Genes: peg.1585. EC 2.3.1.35
- acetyl-CoA:glyoxylate C-acetyltransferase (thioester-hydrolysing, carboxymethyl-forming) (rxn00330): acetyl-CoA + glyoxylate + H2O => CoA + (S)-malate + H(+) [cytoplasm]. Genes: peg.2308. EC 2.3.3.9
- acetyl-CoA:L-glutamate N-acetyltransferase (rxn00192): acetyl-CoA + L-glutamate => CoA + N-acetyl-L-glutamate + H(+) [cytoplasm]. Genes: peg.1585. EC 2.3.1.1
